LPS core biosynthesis in Methylophaga nitratireducenticrescens

Class: Bacterial outer membrane biogenesis. Proteins placed by automatic annotation (unreviewed entries).

Member: D-glycero-beta-D-manno-heptose-7-phosphate kinase (EC 2.7.1.167); D-glycero-beta-D-manno-heptose 1-phosphate adenylyltransferase (EC 2.7.7.70). Genes: hldE (Q7A_2476, I1XLK7)
  D-glycero-beta-D-manno-heptose 7-phosphate + ATP = D-glycero-beta-D-manno-heptose 1,7-bisphosphate + ADP + H(+) [RHEA:27473]
  D-glycero-beta-D-manno-heptose 1-phosphate + ATP + H(+) = ADP-D-glycero-beta-D-manno-heptose + diphosphate [RHEA:27465]
Member: lipid IVA 3-deoxy-D-manno-octulosonic acid transferase (EC 2.4.99.12). Genes: Q7A_749 (I1XGS5)
  lipid IVA (E. coli) + CMP-3-deoxy-beta-D-manno-octulosonate = alpha-Kdo-(2->6)-lipid IVA (E. coli) + CMP + H(+) [RHEA:28066]
Other members. Genes: Q7A_2463 (I1XLJ4)
